L-valine degradation in Legionella londiniensis

Class: Amino-acid degradation. Proteins placed by automatic annotation (unreviewed entries).

Member: 3-hydroxyisobutyrate dehydrogenase (EC 1.1.1.31). Genes: Llon_1784 (A0A0W0VJ75)
  3-hydroxy-2-methylpropanoate + NAD(+) = 2-methyl-3-oxopropanoate + NADH + H(+) [RHEA:17681]
